Glycerophospholipid metabolism in Anaerofustis stercorihominis DSM 17244 (part 1 of 2)
Subsystem of AGORA2 Anaerofustis stercorihominis DSM 17244, a genome-scale metabolic model of Anaerofustis stercorihominis DSM 17244, version 2.01. It holds 162 reactions and 20 genes.

1. 14-methyl-hexa-decanoyl-ACP[acyl-carrier-protein] transferase (AIHPDCOATA), EC 2.3.1.180
   14-methyl-hexa-decanoyl-ACP + CoA <=> acyl carrier protein + fa12coa,Anteiso-C17:0 CoA Anteisoheptadecanoyl-CoA  (cytosol)
   Genes: 6666666.58838.peg.2004

2. 2-methylbutanoyl-CoA[acyl-carrier-protein] transferase (2MBCOATA), EC 2.3.1.180
   2-methylbutanoyl-CoA(4-) + acyl carrier protein <=> 2-methylbutanoyl-ACP,2-methylbutyryl-ACP + CoA  (cytosol)
   Genes: 6666666.58838.peg.2004

3. 12-methyl-tetra-decanoyl-ACP[acyl-carrier-protein] transferase (AIPDCOATA), EC 2.3.1.180
   12-methyl-tetra-decanoyl-ACP + CoA <=> acyl carrier protein + fa4coa,Anteiso-C15:0 CoA Anteisopentadecanoyl-CoA  (cytosol)
   Genes: 6666666.58838.peg.2004

4. 2-methylpropionyl-CoA[acyl-carrier-protein] transferase (IBCOATA), EC 2.3.1.180
   acyl carrier protein + isobutyryl-CoA(4-) <=> 2-methylpropionyl-ACP,isobutyryl-ACP + CoA  (cytosol)
   Genes: 6666666.58838.peg.2004

5. 14-methyl-pentadecanoyl-ACP[acyl-carrier-protein] transferase (IHDCOATA), EC 2.3.1.180
   14-methyl-pentadecanoyl-ACP + CoA <=> acyl carrier protein + fa6coa,Iso-C16:0 CoA Isohexadecanoyl-CoA  (cytosol)
   Genes: 6666666.58838.peg.2004

6. 15-methyl-hexa-decanoyl-ACP[acyl-carrier-protein] transferase (IHPDCOATA), EC 2.3.1.180
   15-methyl-hexa-decanoyl-ACP + CoA <=> acyl carrier protein + fa11coa, Iso-C17:0 CoA Isoheptadecanoyl-CoA  (cytosol)
   Genes: 6666666.58838.peg.2004

7. 13-methyl-tetra-decanoyl-ACP[acyl-carrier-protein] transferase (IPDCOATA), EC 2.3.1.180
   13-methyl-tetra-decanoyl-ACP + CoA <=> acyl carrier protein + fa3coa,Iso-C15:0 CoA Isopentadecanoyl-CoA  (cytosol)
   Genes: 6666666.58838.peg.2004

8. 12-methyl-tridecanoyl-ACP[acyl-carrier-protein] transferase (ITDCOATA), EC 2.3.1.180
   12-methyl-tridecanoyl-ACP + CoA <=> acyl carrier protein + fa1coa,Iso-C14:0 CoA Isotetradecanoyl-CoA  (cytosol)
   Genes: 6666666.58838.peg.2004

9. 3-methylbutanoyl-CoA[acyl-carrier-protein] transferase (IVCOATA), EC 2.3.1.180
   acyl carrier protein + Isovaleryl-CoA <=> 3-methylbutanoyl-ACP,isovaleryl-ACP + CoA  (cytosol)
   Genes: 6666666.58838.peg.2004

10. hexadecanoyl-ACP[acyl-carrier-protein] transferase (PMTCOATA), EC 2.3.1.180
   CoA + Palmitoyl-ACP (n-C16:0ACP) <=> acyl carrier protein + Palmitoyl-CoA (n-C16:0CoA)  (cytosol)
   Genes: 6666666.58838.peg.2004

11. stearyl-ACP[acyl-carrier-protein] transferase (STCOATA), EC 2.3.1.180
   CoA + Octadecanoyl-ACP (n-C18:0ACP) <=> acyl carrier protein + Stearoyl-CoA (n-C18:0CoA)  (cytosol)
   Genes: 6666666.58838.peg.2004

12. tetradecanoyl-ACP[acyl-carrier-protein] transferase (TDCOATA), EC 2.3.1.180
   CoA + Myristoyl-ACP (n-C14:0ACP) <=> acyl carrier protein + Tetradecanoyl-CoA (n-C14:0CoA)  (cytosol)
   Genes: 6666666.58838.peg.2004

13. myristoyl-1-acylglycerol-3-phosphate O-acyltransferase (ACOAAGPAT140), EC 2.3.1.51
   1-tetradecanoyl-sn-glycerol 3-phosphate + Tetradecanoyl-CoA (n-C14:0CoA) => CoA + 1,2-ditetradecanoyl-sn-glycerol 3-phosphate  (cytosol)
   Genes: 6666666.58838.peg.750

14. CDP-diacylglycerol synthetase (n-C14:0) (DASYN140), EC 2.7.7.41
   CTP + H+ + 1,2-ditetradecanoyl-sn-glycerol 3-phosphate => CDP-1,2-ditetradecanoylglycerol + Diphosphate  (cytosol)
   Genes: 6666666.58838.peg.255

15. Phosphatidylglycerol synthase (n-C14:0) (PGSA140), EC 2.7.8.5
   CDP-1,2-ditetradecanoylglycerol + Glycerol 3-phosphate => CMP + H+ + Phosphatidylglycerophosphate (ditetradecanoyl, n-C14:0)  (cytosol)
   Genes: 6666666.58838.peg.1936

16. phosphatidylglycerol phosphate phosphatase (n-C14:0) (PGPP140), EC 3.1.3.27
   H2O + Phosphatidylglycerophosphate (ditetradecanoyl, n-C14:0) => Phosphatidylglycerol (ditetradecanoyl, n-C14:0) + phosphate  (cytosol)
   Genes: 6666666.58838.peg.1359

17. myristoyl-cardiolipin synthase (CLPNS140), EC 2.7.8.-
   2 Phosphatidylglycerol (ditetradecanoyl, n-C14:0) <=> cardiolipin (tetratetradecanoyl, n-C14:0) + Glycerol  (cytosol)
   Genes: 6666666.58838.peg.520 or 6666666.58838.peg.982

18. palmitoyl-cardiolipin synthase (CLPNS160), EC 2.7.8.-
   2 Phosphatidylglycerol (dihexadecanoyl, n-C16:0) <=> cardiolipin (tetrahexadecanoyl, n-C16:0) + Glycerol  (cytosol)
   Genes: 6666666.58838.peg.520 or 6666666.58838.peg.982

19. stearoyl-cardiolipin synthase (CLPNS180), EC 2.7.8.-
   2 Phosphatidylglycerol (dioctadecanoyl, n-C18:0) <=> cardiolipin (tetraoctadecanoyl, n-C18:0) + Glycerol  (cytosol)
   Genes: 6666666.58838.peg.520 or 6666666.58838.peg.982

20. anteisopentadecanoyl-cardiolipin synthase (CLPNSAI15), EC 2.7.8.-
   2 Phosphatidylglycerol (12-methyl-tetradecanoyl, anteiso-C15) <=> cardiolipin (12-methyl-tetradecanoyl, anteiso-C15) + Glycerol  (cytosol)
   Genes: 6666666.58838.peg.520 or 6666666.58838.peg.982

21. anteisoheptadecanoyl-cardiolipin synthase (CLPNSAI17), EC 2.7.8.-
   2 Phosphatidylglycerol (14-methyl-hexadecanoyl, anteiso-C17) <=> cardiolipin (14-methyl-hexadecanoyl, anteiso-C17) + Glycerol  (cytosol)
   Genes: 6666666.58838.peg.520 or 6666666.58838.peg.982

22. isotetradecanoyl-cardiolipin synthase (CLPNSI14), EC 2.7.8.-
   2 Phosphatidylglycerol (12-methyltridecanoyl, iso-C14) <=> cardiolipin (12-methyl-tridecanoyl, iso-C14) + Glycerol  (cytosol)
   Genes: 6666666.58838.peg.520 or 6666666.58838.peg.982

23. isopentadecanoyl-cardiolipin synthase (CLPNSI15), EC 2.7.8.-
   2 Phosphatidylglycerol (13-methyltetradecanoyl, iso-C15) <=> cardiolipin (13-methyl-tetradecanoyl, iso-C15) + Glycerol  (cytosol)
   Genes: 6666666.58838.peg.520 or 6666666.58838.peg.982

24. isohexadecanoyl-cardiolipin synthase (CLPNSI16), EC 2.7.8.-
   2 Phosphatidylglycerol (14-methylpentadecanoyl, iso-C16) <=> cardiolipin (14-methyl-pentadecanoyl, iso-C16) + Glycerol  (cytosol)
   Genes: 6666666.58838.peg.520 or 6666666.58838.peg.982

25. isoheptadecanoyl-cardiolipin synthase (CLPNSI17), EC 2.7.8.-
   2 Phosphatidylglycerol (15-methyl-hexadecanoyl, iso-C17) <=> cardiolipin (15-methyl-hexadecanoyl, iso-C17) + Glycerol  (cytosol)
   Genes: 6666666.58838.peg.520 or 6666666.58838.peg.982

26. Glycerol Kinase (GLYK), EC 2.7.1.30
   ATP + Glycerol => ADP + Glycerol 3-phosphate + H+  (cytosol)
   Genes: 6666666.58838.peg.2128

27. glycerol-3-phosphate acyltransferase (C12:0) (G3PAT120), EC 2.3.1.15
   Dodecanoyl-ACP (n-C12:0ACP) + Glycerol 3-phosphate => 1-acyl-sn-glycerol 3-phosphate(2-) + acyl carrier protein  (cytosol)
   Genes: 6666666.58838.peg.804 and 6666666.58838.peg.1655

28. 1-tetradecanoyl-sn-glycerol 3-phosphate O-acyltransferase (n-C12:0) (AGPAT120), EC 2.3.1.51
   1-acyl-sn-glycerol 3-phosphate(2-) + Dodecanoyl-ACP (n-C12:0ACP) => acyl carrier protein + 1,2-didodecanoyl-sn-glycerol 3-phosphate  (cytosol)
   Genes: 6666666.58838.peg.750

29. CDP-diacylglycerol synthetase (n-C12:0) (DASYN120), EC 2.7.7.41
   CTP + H+ + 1,2-didodecanoyl-sn-glycerol 3-phosphate => CDP-1,2-didodecanoylglycerol + Diphosphate  (cytosol)
   Genes: 6666666.58838.peg.255

30. Phosphatidylglycerol synthase (n-C12:0) (PGSA120), EC 2.7.8.5
   CDP-1,2-didodecanoylglycerol + Glycerol 3-phosphate => CMP + H+ + Phosphatidylglycerophosphate (didodecanoyl, n-C12:0)  (cytosol)
   Genes: 6666666.58838.peg.1936

31. phosphatidylglycerol phosphate phosphatase (n-C14:0) (PGPP120), EC 3.1.3.27
   H2O + Phosphatidylglycerophosphate (didodecanoyl, n-C12:0) => Phosphatidylglycerol (didodecanoyl, n-C12:0) + phosphate  (cytosol)
   Genes: 6666666.58838.peg.1359

32. Lysophospholipase L1 (2-acylglycerophosphotidate, n-C12:0) (LPLIPAL1A120), EC 3.1.1.5
   1-acyl-sn-glycerol 3-phosphate(2-) + H2O => laurate + Glycerol 3-phosphate + H+  (cytosol)
   Genes: 6666666.58838.peg.1754 or 6666666.58838.peg.931

33. glycerol-3-phosphate acyltransferase (C14:0) (G3PAT140), EC 2.3.1.15
   Glycerol 3-phosphate + Myristoyl-ACP (n-C14:0ACP) => 1-tetradecanoyl-sn-glycerol 3-phosphate + acyl carrier protein  (cytosol)
   Genes: 6666666.58838.peg.804 and 6666666.58838.peg.1655

34. 1-tetradecanoyl-sn-glycerol 3-phosphate O-acyltransferase (n-C14:0) (AGPAT140), EC 2.3.1.51
   1-tetradecanoyl-sn-glycerol 3-phosphate + Myristoyl-ACP (n-C14:0ACP) => acyl carrier protein + 1,2-ditetradecanoyl-sn-glycerol 3-phosphate  (cytosol)
   Genes: 6666666.58838.peg.750

35. Lysophospholipase L1 (2-acylglycerophosphotidate, n-C14:0) (LPLIPAL1A140), EC 3.1.1.5
   1-tetradecanoyl-sn-glycerol 3-phosphate + H2O => Glycerol 3-phosphate + H+ + tetradecanoate (n-C14:0)  (cytosol)
   Genes: 6666666.58838.peg.1754 or 6666666.58838.peg.931

36. glycerol-3-phosphate acyltransferase (C14:1) (G3PAT141), EC 2.3.1.15
   Glycerol 3-phosphate + cis-tetradec-7-enoyl-[acyl-carrier protein] (n-C14:1) => 1-tetradec-7-enoyl-sn-glycerol 3-phosphate + acyl carrier protein  (cytosol)
   Genes: 6666666.58838.peg.804 and 6666666.58838.peg.1655

37. 1-tetradec-7-enoyl-sn-glycerol 3-phosphate O-acyltransferase (n-C14:1) (AGPAT141), EC 2.3.1.51
   1-tetradec-7-enoyl-sn-glycerol 3-phosphate + cis-tetradec-7-enoyl-[acyl-carrier protein] (n-C14:1) => acyl carrier protein + 1,2-ditetradec-7-enoyl-sn-glycerol 3-phosphate  (cytosol)
   Genes: 6666666.58838.peg.750

38. CDP-diacylglycerol synthetase (n-C14:1) (DASYN141), EC 2.7.7.41
   CTP + H+ + 1,2-ditetradec-7-enoyl-sn-glycerol 3-phosphate => CDP-1,2-ditetradec-7-enoylglycerol + Diphosphate  (cytosol)
   Genes: 6666666.58838.peg.255

39. Phosphatidylglycerol synthase (n-C14:1) (PGSA141), EC 2.7.8.5
   CDP-1,2-ditetradec-7-enoylglycerol + Glycerol 3-phosphate => CMP + H+ + Phosphatidylglycerophosphate (ditetradec-7-enoyl, n-C14:1)  (cytosol)
   Genes: 6666666.58838.peg.1936

40. phosphatidylglycerol phosphate phosphatase (n-C14:1) (PGPP141), EC 3.1.3.27
   H2O + Phosphatidylglycerophosphate (ditetradec-7-enoyl, n-C14:1) => Phosphatidylglycerol (ditetradec-7-enoyl, n-C14:1) + phosphate  (cytosol)
   Genes: 6666666.58838.peg.1359

41. Lysophospholipase L1 (2-acylglycerophosphotidate, n-C14:1) (LPLIPAL1A141), EC 3.1.1.5
   1-tetradec-7-enoyl-sn-glycerol 3-phosphate + H2O => Glycerol 3-phosphate + H+ + tetradecenoate (n-C14:1)  (cytosol)
   Genes: 6666666.58838.peg.1754 or 6666666.58838.peg.931

42. glycerol-3-phosphate acyltransferase (C16:0) (G3PAT160), EC 2.3.1.15
   Glycerol 3-phosphate + Palmitoyl-ACP (n-C16:0ACP) => 1-hexadecanoyl-sn-glycerol 3-phosphate + acyl carrier protein  (cytosol)
   Genes: 6666666.58838.peg.804 and 6666666.58838.peg.1655

43. palmitoyl-1-acylglycerol-3-phosphate O-acyltransferase (ACOAAGPAT160), EC 2.3.1.51
   1-hexadecanoyl-sn-glycerol 3-phosphate + Palmitoyl-CoA (n-C16:0CoA) => CoA + 1,2-dihexadecanoyl-sn-glycerol 3-phosphate  (cytosol)
   Genes: 6666666.58838.peg.750

44. CDP-diacylglycerol synthetase (n-C16:0) (DASYN160), EC 2.7.7.41
   CTP + H+ + 1,2-dihexadecanoyl-sn-glycerol 3-phosphate => CDP-1,2-dihexadecanoylglycerol + Diphosphate  (cytosol)
   Genes: 6666666.58838.peg.255

45. Phosphatidylglycerol synthase (n-C16:0) (PGSA160), EC 2.7.8.5
   CDP-1,2-dihexadecanoylglycerol + Glycerol 3-phosphate => CMP + H+ + Phosphatidylglycerophosphate (dihexadecanoyl, n-C16:0)  (cytosol)
   Genes: 6666666.58838.peg.1936

46. phosphatidylglycerol phosphate phosphatase (n-C16:0) (PGPP160), EC 3.1.3.27
   H2O + Phosphatidylglycerophosphate (dihexadecanoyl, n-C16:0) => Phosphatidylglycerol (dihexadecanoyl, n-C16:0) + phosphate  (cytosol)
   Genes: 6666666.58838.peg.1359

47. 1-hexadecanoyl-sn-glycerol 3-phosphate O-acyltransferase (n-C16:0) (AGPAT160), EC 2.3.1.51
   1-hexadecanoyl-sn-glycerol 3-phosphate + Palmitoyl-ACP (n-C16:0ACP) => acyl carrier protein + 1,2-dihexadecanoyl-sn-glycerol 3-phosphate  (cytosol)
   Genes: 6666666.58838.peg.750

48. Lysophospholipase L1 (2-acylglycerophosphotidate, n-C16:0) (LPLIPAL1A160), EC 3.1.1.5
   1-hexadecanoyl-sn-glycerol 3-phosphate + H2O => Glycerol 3-phosphate + H+ + Hexadecanoate (n-C16:0)  (cytosol)
   Genes: 6666666.58838.peg.1754 or 6666666.58838.peg.931

49. glycerol-3-phosphate acyltransferase (C16:1) (G3PAT161), EC 2.3.1.15
   Glycerol 3-phosphate + cis-hexadec-9-enoyl-[acyl-carrier protein] (n-C16:1) => 1-hexadec-9-enoyl-sn-glycerol 3-phosphate + acyl carrier protein  (cytosol)
   Genes: 6666666.58838.peg.804 and 6666666.58838.peg.1655

50. 1-hexadec-7-enoyl-sn-glycerol 3-phosphate O-acyltransferase (n-C16:1) (AGPAT161), EC 2.3.1.51
   1-hexadec-9-enoyl-sn-glycerol 3-phosphate + cis-hexadec-9-enoyl-[acyl-carrier protein] (n-C16:1) => acyl carrier protein + 1,2-dihexadec-9-enoyl-sn-glycerol 3-phosphate  (cytosol)
   Genes: 6666666.58838.peg.750

51. CDP-diacylglycerol synthetase (n-C16:1) (DASYN161), EC 2.7.7.41
   CTP + H+ + 1,2-dihexadec-9-enoyl-sn-glycerol 3-phosphate => CDP-1,2-dihexadec-9-enoylglycerol + Diphosphate  (cytosol)
   Genes: 6666666.58838.peg.255

52. Phosphatidylglycerol synthase (n-C16:1) (PGSA161), EC 2.7.8.5
   CDP-1,2-dihexadec-9-enoylglycerol + Glycerol 3-phosphate => CMP + H+ + Phosphatidylglycerophosphate (dihexadec-9-enoyl, n-C16:1)  (cytosol)
   Genes: 6666666.58838.peg.1936

53. phosphatidylglycerol phosphate phosphatase (n-C16:1) (PGPP161), EC 3.1.3.27
   H2O + Phosphatidylglycerophosphate (dihexadec-9-enoyl, n-C16:1) => Phosphatidylglycerol (dihexadec-9-enoyl, n-C16:1) + phosphate  (cytosol)
   Genes: 6666666.58838.peg.1359

54. Lysophospholipase L1 (2-acylglycerophosphotidate, n-C16:1) (LPLIPAL1A161), EC 3.1.1.5
   1-hexadec-9-enoyl-sn-glycerol 3-phosphate + H2O => Glycerol 3-phosphate + H+ + Hexadecenoate (n-C16:1)  (cytosol)
   Genes: 6666666.58838.peg.1754 or 6666666.58838.peg.931

55. glycerol-3-phosphate acyltransferase (C18:0) (G3PAT180), EC 2.3.1.15
   Glycerol 3-phosphate + Octadecanoyl-ACP (n-C18:0ACP) => 1-octadecanoyl-sn-glycerol 3-phosphate + acyl carrier protein  (cytosol)
   Genes: 6666666.58838.peg.804 and 6666666.58838.peg.1655

56. stearoyl-1-acylglycerol-3-phosphate O-acyltransferase (ACOAAGPAT180), EC 2.3.1.51
   1-octadecanoyl-sn-glycerol 3-phosphate + Stearoyl-CoA (n-C18:0CoA) => CoA + 1,2-dioctadecanoyl-sn-glycerol 3-phosphate  (cytosol)
   Genes: 6666666.58838.peg.750

57. CDP-diacylglycerol synthetase (n-C18:0) (DASYN180), EC 2.7.7.41
   CTP + H+ + 1,2-dioctadecanoyl-sn-glycerol 3-phosphate => CDP-1,2-dioctadecanoylglycerol + Diphosphate  (cytosol)
   Genes: 6666666.58838.peg.255

58. Phosphatidylglycerol synthase (n-C18:0) (PGSA180), EC 2.7.8.5
   CDP-1,2-dioctadecanoylglycerol + Glycerol 3-phosphate => CMP + H+ + Phosphatidylglycerophosphate (dioctadecanoyl, n-C18:0)  (cytosol)
   Genes: 6666666.58838.peg.1936

59. phosphatidylglycerol phosphate phosphatase (n-C18:0) (PGPP180), EC 3.1.3.27
   H2O + Phosphatidylglycerophosphate (dioctadecanoyl, n-C18:0) => Phosphatidylglycerol (dioctadecanoyl, n-C18:0) + phosphate  (cytosol)
   Genes: 6666666.58838.peg.1359

60. Phosphatidylserine syntase (n-C18:0) (PSSA180), EC 2.7.8.8
   CDP-1,2-dioctadecanoylglycerol + L-serine => CMP + H+ + phosphatidylserine (dioctadecanoyl, n-C18:0)  (cytosol)

61. Phosphatidylserine decarboxylase (n-C18:0) (PSD180), EC 4.1.1.65
   H+ + phosphatidylserine (dioctadecanoyl, n-C18:0) => CO2 + phosphatidylethanolamine (dioctadecanoyl, n-C18:0)  (cytosol)

62. 1-octadecanoyl-sn-glycerol 3-phosphate O-acyltransferase (n-C18:0) (AGPAT180), EC 2.3.1.51
   1-octadecanoyl-sn-glycerol 3-phosphate + Octadecanoyl-ACP (n-C18:0ACP) => acyl carrier protein + 1,2-dioctadecanoyl-sn-glycerol 3-phosphate  (cytosol)
   Genes: 6666666.58838.peg.750

63. Lysophospholipase L1 (2-acylglycerophosphotidate, n-C18:0) (LPLIPAL1A180), EC 3.1.1.5
   1-octadecanoyl-sn-glycerol 3-phosphate + H2O => Glycerol 3-phosphate + H+ + octadecanoate (n-C18:0)  (cytosol)
   Genes: 6666666.58838.peg.1754 or 6666666.58838.peg.931

64. glycerol-3-phosphate acyltransferase (C18:1) (G3PAT181), EC 2.3.1.15
   Glycerol 3-phosphate + cis-octadec-11-enoyl-[acyl-carrier protein] (n-C18:1) => 1-octadec-11-enoyl-sn-glycerol 3-phosphate + acyl carrier protein  (cytosol)
   Genes: 6666666.58838.peg.804 and 6666666.58838.peg.1655

65. 1-octadec-7-enoyl-sn-glycerol 3-phosphate O-acyltransferase (n-C18:1) (AGPAT181), EC 2.3.1.51
   1-octadec-11-enoyl-sn-glycerol 3-phosphate + cis-octadec-11-enoyl-[acyl-carrier protein] (n-C18:1) => acyl carrier protein + 1,2-dioctadec-11-enoyl-sn-glycerol 3-phosphate  (cytosol)
   Genes: 6666666.58838.peg.750

66. CDP-diacylglycerol synthetase (n-C18:1) (DASYN181), EC 2.7.7.41
   CTP + H+ + 1,2-dioctadec-11-enoyl-sn-glycerol 3-phosphate => CDP-1,2-dioctadec-11-enoylglycerol + Diphosphate  (cytosol)
   Genes: 6666666.58838.peg.255

67. Phosphatidylglycerol synthase (n-C18:1) (PGSA181), EC 2.7.8.5
   CDP-1,2-dioctadec-11-enoylglycerol + Glycerol 3-phosphate => CMP + H+ + Phosphatidylglycerophosphate (dioctadec-11-enoyl, n-C18:1)  (cytosol)
   Genes: 6666666.58838.peg.1936

68. phosphatidylglycerol phosphate phosphatase (n-C18:1) (PGPP181), EC 3.1.3.27
   H2O + Phosphatidylglycerophosphate (dioctadec-11-enoyl, n-C18:1) => Phosphatidylglycerol (dioctadec-11-enoyl, n-C18:1) + phosphate  (cytosol)
   Genes: 6666666.58838.peg.1359

69. Lysophospholipase L1 (2-acylglycerophosphotidate, n-C18:1) (LPLIPAL1A181), EC 3.1.1.5
   1-octadec-11-enoyl-sn-glycerol 3-phosphate + H2O => Glycerol 3-phosphate + H+ + octadecenoate (n-C18:1)  (cytosol)
   Genes: 6666666.58838.peg.1754 or 6666666.58838.peg.931

70. anteisopentadecanoyl-glycerol-3-phosphate O-acyltransferase (G3PATAI15), EC 2.3.1.15
   fa4coa,Anteiso-C15:0 CoA Anteisopentadecanoyl-CoA + Glycerol 3-phosphate + H+ => 1-anteisopentadecanoyl-sn-glycerol 3-phosphate (12-methyl-tetradecanoyl, anteiso-C15) + CoA  (cytosol)
   Genes: 6666666.58838.peg.804 and 6666666.58838.peg.1655

71. anteisopentadecanoyl-1-acylglycerol-3-phosphate O-acyltransferase (ACOAAGPATAI15), EC 2.3.1.51
   1-anteisopentadecanoyl-sn-glycerol 3-phosphate (12-methyl-tetradecanoyl, anteiso-C15) + fa4coa,Anteiso-C15:0 CoA Anteisopentadecanoyl-CoA => CoA + H+ + 1,2-dianteisopentadecanoyl-sn-glycerol 3-phosphate (12-methyl-tetradecanoyl, anteiso-C15)  (cytosol)
   Genes: 6666666.58838.peg.750

72. anteisopentadecanoyl-phosphatidate cytidylyltransferase (DASYNAI15), EC 2.7.7.41
   CTP + H+ + 1,2-dianteisopentadecanoyl-sn-glycerol 3-phosphate (12-methyl-tetradecanoyl, anteiso-C15) => CDP-1,2-dianteisopentadecanoylglycerol (12-methyl-tetradecanoyl, anteiso-C15) + Diphosphate  (cytosol)
   Genes: 6666666.58838.peg.255

73. anteisopentadecanoyl-CDPdiacylglycerolsn-glycerol-3-phosphate 3-phosphatidyltransferase (PGSAAI15), EC 2.7.8.5
   CDP-1,2-dianteisopentadecanoylglycerol (12-methyl-tetradecanoyl, anteiso-C15) + Glycerol 3-phosphate => CMP + H+ + Phosphatidylglycerophosphate (12-methyl-tetradecanoyl, anteiso-C15)  (cytosol)
   Genes: 6666666.58838.peg.1936

74. anteisopentadecanoyl-Phosphatidylglycerophosphate phosphohydrolase (PGPPAI15), EC 3.1.3.27
   H2O + Phosphatidylglycerophosphate (12-methyl-tetradecanoyl, anteiso-C15) => Phosphatidylglycerol (12-methyl-tetradecanoyl, anteiso-C15) + phosphate  (cytosol)
   Genes: 6666666.58838.peg.1359

75. anteisoheptadecanoyl-glycerol-3-phosphate O-acyltransferase (G3PATAI17), EC 2.3.1.15
   fa12coa,Anteiso-C17:0 CoA Anteisoheptadecanoyl-CoA + Glycerol 3-phosphate => 1-anteisoheptadecanoyl-sn-glycerol 3-phosphate (14-methyl-hexadecanoyl, anteiso-C17) + CoA  (cytosol)
   Genes: 6666666.58838.peg.804 and 6666666.58838.peg.1655

76. anteisoheptadecanoyl-1-acylglycerol-3-phosphate O-acyltransferase (ACOAAGPATAI17), EC 2.3.1.51
   1-anteisoheptadecanoyl-sn-glycerol 3-phosphate (14-methyl-hexadecanoyl, anteiso-C17) + fa12coa,Anteiso-C17:0 CoA Anteisoheptadecanoyl-CoA => CoA + 1,2-dianteisoheptadecanoyl-sn-glycerol 3-phosphate (14-methyl-hexadecanoyl, anteiso-C17)  (cytosol)
   Genes: 6666666.58838.peg.750

77. anteisoheptadecanoyl-phosphatidate cytidylyltransferase (DASYNAI17), EC 2.7.7.41
   CTP + H+ + 1,2-dianteisoheptadecanoyl-sn-glycerol 3-phosphate (14-methyl-hexadecanoyl, anteiso-C17) => CDP-1,2-dianteisoheptadecanoylglycerol (14-methyl-hexadecanoyl, anteiso-C17) + Diphosphate  (cytosol)
   Genes: 6666666.58838.peg.255

78. anteisoheptadecanoyl-CDPdiacylglycerolsn-glycerol-3-phosphate 3-phosphatidyltransferase (PGSAAI17), EC 2.7.8.5
   CDP-1,2-dianteisoheptadecanoylglycerol (14-methyl-hexadecanoyl, anteiso-C17) + Glycerol 3-phosphate => CMP + H+ + Phosphatidylglycerophosphate (14-methyl-hexadecanoyl, anteiso-C17)  (cytosol)
   Genes: 6666666.58838.peg.1936

79. anteisoheptadecanoyl-Phosphatidylglycerophosphate phosphohydrolase (PGPPAI17), EC 3.1.3.27
   H2O + Phosphatidylglycerophosphate (14-methyl-hexadecanoyl, anteiso-C17) => Phosphatidylglycerol (14-methyl-hexadecanoyl, anteiso-C17) + phosphate  (cytosol)
   Genes: 6666666.58838.peg.1359

80. anteisoheptadecanoyl-CDPdiacylglycerol-serine O-phosphatidyltransferase (PSSAAI17), EC 2.7.8.8
   CDP-1,2-dianteisoheptadecanoylglycerol (14-methyl-hexadecanoyl, anteiso-C17) + L-serine => CMP + H+ + Phosphatidylserine (14-methyl-hexadecanoyl, anteiso-C17)  (cytosol)

81. anteisoheptadecanoyl-phosphatidylserine decarboxylase (PSDAI17), EC 4.1.1.65
   H+ + Phosphatidylserine (14-methyl-hexadecanoyl, anteiso-C17) => CO2 + Phosphatidylethanolamine (14-methyl-hexadecanoyl, anteiso-C17)  (cytosol)

82. anteisoheptadecanoyl-phosphatidic acid phosphatase (PAAI17P), EC 3.1.3.4
   H2O + 1,2-dianteisoheptadecanoyl-sn-glycerol 3-phosphate (14-methyl-hexadecanoyl, anteiso-C17) => 1,2-Dianteisoheptadecanoyl-sn-glycerol + phosphate  (cytosol)

83. anteisoheptadecanoyl-UDP-glucosyltransferase (monoglucosyl) (AIHDUDPMG)
   1,2-Dianteisoheptadecanoyl-sn-glycerol + UDPglucose <=> H+ + Monoglucosyl-1,2 dianteisoheptadecanoylglycerol + UDP  (cytosol)

84. anteisoheptadecanoyl-UDP-glucosyltransferase (diglucosyl) (AIHDUPDG)
   Monoglucosyl-1,2 dianteisoheptadecanoylglycerol + UDPglucose <=> Diglucosyl-1,2 dianteisoheptadecanoylglycerol + H+ + UDP  (cytosol)